# Chloroalkane and chloroalkene degradation - Bacillus aquiflavi
KEGG pathway baqu00625
Organism: Bacillus aquiflavi (Prokaryotes > Bacteria > Bacilli > Bacillus)
The steps and any description are KEGG's general ones. This genome's genes are matched to them by orthology.
Only part of this genome's gene assignments is listed here.
Class: Metabolism > Xenobiotics biodegradation and metabolism

[Reactions]
* Chloroacetaldehyde => Chloroacetic acid. Chloroacetaldehyde + NAD+ + H2O <=> Chloroacetic acid + NADH + H+ (R05286, EC 1.2.1.3). Catalysed by aldehyde dehydrogenase (NAD+): K6959_07155, K6959_12375, K6959_14280.
* trans-3-Chloroallyl aldehyde => trans-3-Chloroacrylic acid. trans-3-Chloroallyl aldehyde + H2O <=> trans-3-Chloroacrylic acid + 2 H+ (R05237, EC 1.2.1.3). Catalysed by aldehyde dehydrogenase (NAD+): K6959_07155, K6959_12375, K6959_14280.
* cis-3-Chloroallyl aldehyde => cis-3-Chloroacrylic acid. cis-3-Chloroallyl aldehyde + H2O <=> cis-3-Chloroacrylic acid + 2 H+ (R05238, EC 1.2.1.3). Catalysed by aldehyde dehydrogenase (NAD+): K6959_07155, K6959_12375, K6959_14280.
